GDP-L-fucose biosynthesis via de novo pathway in Romboutsia weinsteinii

Class: Nucleotide-sugar biosynthesis. Proteins placed by automatic annotation (unreviewed entries).

Sub-pathway: GDP-L-fucose from GDP-alpha-D-mannose
Step 2 of 2: GDP-L-fucose synthase (EC 1.1.1.271). Genes: fcl (CHL78_009545, A0A371J439)
  GDP-beta-L-fucose + NADP(+) = GDP-4-dehydro-alpha-D-rhamnose + NADPH + H(+) [RHEA:18885]
